A KEGG organism pathway
Organism: Luteolibacter ambystomatis (Prokaryotes > Bacteria > Verrucomicrobiota > Luteolibacter)
The steps and any description are KEGG's general ones. This genome's genes are matched to them by orthology.

Reaction sequence 1
(1) Phosphatidate => CDP-diacylglycerol. CTP + Phosphatidate <=> Diphosphate + CDP-diacylglycerol (R01799, EC 2.7.7.41). Catalysed by phosphatidate cytidylyltransferase: KBB96_06725, KBB96_20850.
(2) CDP-diacylglycerol => Phosphatidylserine. CDP-diacylglycerol + L-Serine <=> CMP + Phosphatidylserine (R01800, EC 2.7.8.8). Catalysed by CDP-diacylglycerol---serine O-phosphatidyltransferase: pssA (KBB96_07430).
(3) Phosphatidylserine => Phosphatidylethanolamine. Phosphatidylserine <=> Phosphatidylethanolamine + CO2 (R02055, EC 4.1.1.65). Catalysed by phosphatidylserine decarboxylase: KBB96_06120.

Further reactions
* Phosphatidylcholine => Choline phosphate + 1,2-Diacyl-sn-glycerol. Phosphatidylcholine + H2O <=> 1,2-Diacyl-sn-glycerol + Choline phosphate (R01312, EC 3.1.4.3). Catalysed by phospholipase C: KBB96_02230.
* sn-Glycero-3-phosphocholine => sn-Glycerol 3-phosphate + Choline. sn-Glycero-3-phosphocholine + H2O <=> Choline + sn-Glycerol 3-phosphate (R01030, EC 3.1.4.46). Catalysed by glycerophosphoryl diester phosphodiesterase: KBB96_11990, KBB96_12060.
* sn-Glycerol 3-phosphate <=> Glycerone phosphate. sn-Glycerol 3-phosphate + NAD+ <=> Glycerone phosphate + NADH + H+ (R00842, EC 1.1.1.94). Catalysed by glycerol-3-phosphate dehydrogenase (NAD(P)+): KBB96_02110.
* sn-Glycerol 3-phosphate <=> Glycerone phosphate. sn-Glycerol 3-phosphate + NADP+ <=> Glycerone phosphate + NADPH + H+ (R00844, EC 1.1.1.94). Catalysed by glycerol-3-phosphate dehydrogenase (NAD(P)+): KBB96_02110.
* sn-Glycerol 3-phosphate <=> Glycerone phosphate. sn-Glycerol 3-phosphate + FAD <=> Glycerone phosphate + FADH2 (R00848, EC 1.1.5.3). Catalysed by glycerol-3-phosphate dehydrogenase: KBB96_03135.
* sn-Glycerol 3-phosphate => 1-Acyl-sn-glycerol 3-phosphate. Acyl phosphate + sn-Glycerol 3-phosphate <=> 1-Acyl-sn-glycerol 3-phosphate + Orthophosphate (R12241, EC 2.3.1.275). Catalysed by acyl phosphate:glycerol-3-phosphate acyltransferase: plsY (KBB96_02115).
* Phosphatidylethanolamine => Ethanolamine phosphate + 1,2-Diacyl-sn-glycerol. Phosphatidylethanolamine + H2O <=> 1,2-Diacyl-sn-glycerol + Ethanolamine phosphate (R02052, EC 3.1.4.3). Catalysed by phospholipase C: KBB96_02230.
* Ethanolamine <=> Acetaldehyde. Ethanolamine <=> Acetaldehyde + Ammonia (R00749, EC 4.3.1.7). Catalysed by ethanolamine ammonia-lyase large subunit: KBB96_19835; ethanolamine ammonia-lyase small subunit: eutC (KBB96_19830).
* sn-Glycero-3-phosphoethanolamine => Ethanolamine + sn-Glycerol 3-phosphate. sn-Glycero-3-phosphoethanolamine + H2O <=> Ethanolamine + sn-Glycerol 3-phosphate (R01470, EC 3.1.4.46). Catalysed by glycerophosphoryl diester phosphodiesterase: KBB96_11990, KBB96_12060.
* 2-Acyl-sn-glycero-3-phosphoethanolamine => Phosphatidylethanolamine. Acyl-[acyl-carrier protein] + 2-Acyl-sn-glycero-3-phosphoethanolamine <=> Acyl-carrier protein + Phosphatidylethanolamine (R04864, EC 2.3.1.40). Catalysed by acyl-[acyl-carrier-protein]-phospholipid O-acyltransferase / long-chain-fatty-acid--[acyl-carrier-protein] ligase: KBB96_09130.
* CDP-diacylglycerol => Phosphatidylglycerophosphate. CDP-diacylglycerol + sn-Glycerol 3-phosphate <=> CMP + Phosphatidylglycerophosphate (R01801, EC 2.7.8.5). Catalysed by CDP-diacylglycerol---glycerol-3-phosphate 3-phosphatidyltransferase: KBB96_06870, pgsA (KBB96_14730).
* Phosphatidylglycerol => 1,2-Diacyl-sn-glycerol + 1,2-Diacyl-sn-glycerol. Phosphatidylglycerol + H2O <=> 1,2-Diacyl-sn-glycerol + sn-Glycerol 3-phosphate (R02027, EC 3.1.4.3). Catalysed by phospholipase C: KBB96_02230.
* Phosphatidylglycerol => Cardiolipin. 2 Phosphatidylglycerol <=> Cardiolipin + Glycerol (R07390, EC 2.7.8.-). Catalysed by cardiolipin synthase A/B: KBB96_02580, cls (KBB96_14260).

The pathway described above: Glycerophospholipid metabolism - Luteolibacter ambystomatis
KEGG pathway lamb00564
Class: Metabolism > Lipid metabolism

Modules complete in this genome
* Phosphatidylethanolamine (PE) biosynthesis, PA => PS => PE (M00093)
